Efferocytosis - Nitratireductor rhodophyticola
KEGG pathway nrh04148
Organism: Nitratireductor rhodophyticola (Prokaryotes > Bacteria > Alphaproteobacteria > Nitratireductor)
Projected from a reference pathway through KEGG orthologs, so not all of it need apply to this organism.
Class: Cellular Processes > Transport and catabolism

Genes
  rocF (T8J41_09875): arginase [K01476; EC 3.5.3.1]
  odc2 (T8J41_10695): ornithine/lysine decarboxylase [K01581; EC 4.1.1.17]
  T8J41_12630: alanine racemase [K01581; EC 4.1.1.17]
  petA (T8J41_11690): ubiquinol-cytochrome c reductase iron-sulfur subunit [K00411; EC 7.1.1.8]
  petA (T8J41_21025): ubiquinol-cytochrome c reductase iron-sulfur subunit [K00411; EC 7.1.1.8]
